Pyridoxine 5'-phosphate biosynthesis in Lysobacter enzymogenes

Class: Cofactor biosynthesis. Proteins placed by automatic annotation (unreviewed entries).

Sub-pathway: pyridoxine 5'-phosphate from D-erythrose 4-phosphate
Step 3 of 5: phosphoserine transaminase (EC 2.6.1.52). Genes: serC (GLE_2984, A0A0S2DIH0)
  O-phospho-L-serine + 2-oxoglutarate = 3-phosphooxypyruvate + L-glutamate [RHEA:14329]
  4-(phosphooxy)-L-threonine + 2-oxoglutarate = (R)-3-hydroxy-2-oxo-4-phosphooxybutanoate + L-glutamate [RHEA:16573]
Step 4 of 5: 4-hydroxythreonine-4-phosphate dehydrogenase (EC 1.1.1.262). Genes: pdxA (GLE_3912, A0A0S2DKW1)
  4-(phosphooxy)-L-threonine + NAD(+) = 3-amino-2-oxopropyl phosphate + CO2 + NADH [RHEA:32275]
Step 5 of 5: pyridoxine 5'-phosphate synthase (EC 2.6.99.2). Genes: pdxJ (GLE_5323, A0A0S2DR57)
  3-amino-2-oxopropyl phosphate + 1-deoxy-D-xylulose 5-phosphate = pyridoxine 5'-phosphate + phosphate + 2 H2O + H(+) [RHEA:15265]
